Nitrate reduction (assimilation) in Mycobacterium tuberculosis H37Rv

Class: Nitrogen metabolism. Proteins placed by automatic annotation (unreviewed entries).

Member: assimilatory sulfite reductase (ferredoxin) (EC 1.8.7.1). Genes: nirB (Rv0252, O53674)
  hydrogen sulfide + 6 oxidized [2Fe-2S]-[ferredoxin] + 3 H2O = sulfite + 6 reduced [2Fe-2S]-[ferredoxin] + 7 H(+) [RHEA:23132]
